EMBL GEMs Oceanobacillus sojae SK 2: Folate Metabolism
Organism: Oceanobacillus sojae SK 2
8 reactions and 9 genes.
The model file names no subsystems; reactions are grouped by the subsystem or pathway that their identifiers have in BiGG, VMH, KEGG or MetaCyc, so a group may be only a fragment of its pathway.

reaction | equation | compartment | EC | gene rule | PMID
AKP1: Alkaline phosphatase  Dihydroneopterin | 2-Amino-4-hydroxy-6-(erythro-1,2,3-trihydroxypropyl)dihydropteridine triphosphate + 3 H2O → Dihydroneopterin + 2 H+ + 3 Phosphate | cytosol | 3.1.3.1 | WP_077601730.1 | -
DHFOR2: Dihydrofolate reductase | 7,8-Dihydrofolate + Nicotinamide adenine dinucleotide phosphate ⇌ Nicotinamide adenine dinucleotide phosphate - reduced + Folate | cytosol | - | WP_077602990.1 | -
GCALDD: Glycolaldehyde dehydrogenase | Glycolaldehyde + H2O + Nicotinamide adenine dinucleotide → Glycolate + 2 H+ + Nicotinamide adenine dinucleotide - reduced | cytosol | 1.2.1.21 | WP_077601804.1 or WP_077603096.1 or WP_077603339.1 | -
HPPK: 2-amino-4-hydroxy-6-hydroxymethyldihydropteridine diphosphokinase | ATP + 2 Amino 4 hydroxy 6 hydroxymethyl 7 8 dihydropteridine → AMP + H+ + 2 Amino 4 hydroxy 6 hydroxymethyl 7 8 dihydropteridine diphosphate | cytosol | - | WP_077602872.1 | -
FOLD3: Dihydropteroate synthase | 4-Aminobenzoate + 2 Amino 4 hydroxy 6 hydroxymethyl 7 8 dihydropteridine diphosphate → Dihydropteroate + Diphosphate | cytosol | 2.5.1.15 | WP_077602897.1 | -
MTHFD: Methylenetetrahydrofolate dehydrogenase (NADP) | 5,10-Methylenetetrahydrofolate + Nicotinamide adenine dinucleotide phosphate ⇌ 5,10-Methenyltetrahydrofolate + Nicotinamide adenine dinucleotide phosphate - reduced | cytosol | 1.5.1.5 | WP_077601354.1 | -
MTHFC: Methenyltetrahydrofolate cyclohydrolase | H2O + 5,10-Methenyltetrahydrofolate ⇌ 10-Formyltetrahydrofolate + H+ | cytosol | 3.5.4.9 | WP_077601354.1 | -
FTHFD: Formyltetrahydrofolate deformylase | 10-Formyltetrahydrofolate + H2O → Formate + H+ + 5,6,7,8-Tetrahydrofolate | cytosol | 3.5.1.10 | WP_077602200.1 | -